# Olfactory transduction - Microcebus murinus (gray mouse lemur) (part 1 of 2)
KEGG pathway mmur04740
Organism: Microcebus murinus (gray mouse lemur) (Eukaryotes > Animals > Mammals > Primates)
The steps and any description are KEGG's general ones. This genome's genes are matched to them by orthology.
Class: Organismal Systems > Sensory system

Interactions and regulation (reference wiring, genes placed by orthology)
OR2K2 group (OR2K2, OR4F15, OR14J1, OR2C1, OR10A4, OR10A5, OR6A2, OR5M9, OR5D14, OR10AG1, OR8U3, OR5AS1, OR6Y1, OR10X1, OR10K1, OR10K2, OR6P1, OR10W1, OR5A2, OR6Q1, OR5B21, OR2C3, OR1C1, OR13G1, OR14A2, OR2G2, OR6N1, OR6K6, OR8B4, OR4K15, OR10G2, OR4E1, OR10G3, OR4E2, OR6J1, OR6S1, OR5AU1, OR4K1, OR2G6, OR10AD1, OR8D4, OR1I1, OR10H2, OR2AE1, OR4D6, OR5A1, OR2H2, OR1M1, OR13D1, OR8S1, OR5BS1, OR2A7, OR9A2, OR6V1, OR10C1, OR1N2, OR1Q1, OR1B1, OR1N1, OR5C1, OR1K1, OR3A3, OR52N5, OR51V1, OR51A7, OR51T1, OR51C1, OR2AG2, OR56B1, OR51G1, OR51G2, OR51S1, OR51F2, OR51F1, OR51D1, OR52B2, OR52W1, OR51M1, OR51B6, OR51B5, OR4P4, OR4X1, OR4S1, OR4C12, OR4S2, OR6T1, OR6X1, OR2Z1, OR2A25, OR2B11, 105855863 [OLFR], 105856702 [OLFR], 105856759 [OLFR], 105857881 [OLFR], 105857945 [OLFR], 105858476 [OLFR], 105858706 [OLFR], 105858707 [OLFR], 105858708 [OLFR], 105858710 [OLFR], 105858711 [OLFR], 105858713 [OLFR], 105858864 [OLFR], 105858951 [OLFR], 105859211 [OLFR], 105859214 [OLFR], 105859215 [OLFR], 105859216 [OLFR], 105859217 [OLFR], 105859234 [OLFR], 105859235 [OLFR], 105859236 [OLFR], 105859237 [OLFR], 105859341 [OLFR], 105859342 [OLFR], 105859343 [OLFR], 105859349 [OLFR], 105859350 [OLFR], 105859368 [OLFR], 105859392 [OLFR], 105859566 [OLFR], 105859567 [OLFR], 105859568 [OLFR], 105859571 [OLFR], 105859573 [OLFR], 105859574 [OLFR], 105859575 [OLFR], 105859576 [OLFR], 105859654 [OLFR], 105859660 [OLFR], 105859745 [OLFR], 105859890 [OLFR], 105859891 [OLFR], 105859893 [OLFR], 105859895 [OLFR], 105859896 [OLFR], 105859897 [OLFR], 105859899 [OLFR], 105859900 [OLFR], 105859901 [OLFR], 105859903 [OLFR], 105859905 [OLFR], 105859908 [OLFR], 105859909 [OLFR], 105859910 [OLFR], 105859912 [OLFR], 105859914 [OLFR], 105859915 [OLFR], 105859916 [OLFR], 105859917 [OLFR], 105859918 [OLFR], 105860114 [OLFR], 105860115 [OLFR], 105860116 [OLFR], 105860126 [OLFR], 105860131 [OLFR], 105860274 [OLFR], 105860276 [OLFR], 105860279 [OLFR], 105860303 [OLFR], 105860304 [OLFR], 105860305 [OLFR], 105860315 [OLFR], 105860316 [OLFR], 105860376 [OLFR], 105860377 [OLFR], 105860378 [OLFR], 105861247 [OLFR], 105861248 [OLFR], 105861249 [OLFR], 105861250 [OLFR], 105861253 [OLFR], 105861254 [OLFR], 105861255 [OLFR], 105861256 [OLFR], 105861257 [OLFR], 105861258 [OLFR], 105861259 [OLFR], 105861260 [OLFR], 105861262 [OLFR], 105861263 [OLFR], 105861264 [OLFR], 105861265 [OLFR], 105861266 [OLFR], 105861267 [OLFR], 105861268 [OLFR], 105861269 [OLFR], 105861270 [OLFR], 105861271 [OLFR], 105861272 [OLFR], 105861274 [OLFR], 105861276 [OLFR], 105861277 [OLFR], 105861278 [OLFR], 105861280 [OLFR], 105861281 [OLFR], 105861285 [OLFR], 105861287 [OLFR], 105861288 [OLFR], 105861289 [OLFR], 105861291 [OLFR], 105861292 [OLFR], 105861293 [OLFR], 105861294 [OLFR], 105861295 [OLFR], 105861296 [OLFR], 105861297 [OLFR], 105861299 [OLFR], 105861300 [OLFR], 105861301 [OLFR], 105861302 [OLFR], 105861303 [OLFR], 105861304 [OLFR], 105861305 [OLFR], 105861307 [OLFR], 105861309 [OLFR], 105861310 [OLFR], 105861312 [OLFR], 105861313 [OLFR], 105861314 [OLFR], 105861315 [OLFR], 105861316 [OLFR], 105861317 [OLFR], 105861318 [OLFR], 105861319 [OLFR], 105861320 [OLFR], 105861321 [OLFR], 105861322 [OLFR], 105861323 [OLFR], 105861325 [OLFR], 105861326 [OLFR], 105861327 [OLFR], 105861328 [OLFR], 105861329 [OLFR], 105861330 [OLFR], 105861332 [OLFR], 105861333 [OLFR], 105862112 [OLFR], 105862113 [OLFR], 105862114 [OLFR], 105862115 [OLFR], 105862116 [OLFR], 105862117 [OLFR], 105862118 [OLFR], 105862119 [OLFR], 105862126 [OLFR], 105862128 [OLFR], 105862176 [OLFR], 105862265 [OLFR], 105862267 [OLFR], 105862269 [OLFR], 105862354 [OLFR], 105862355 [OLFR], 105862414 [OLFR], 105862427 [OLFR], 105862430 [OLFR], 105862432 [OLFR], 105862434 [OLFR], 105862437 [OLFR], 105862438 [OLFR], 105863104 [OLFR], 105863105 [OLFR], 105863109 [OLFR], 105863111 [OLFR], 105863112 [OLFR], 105863114 [OLFR], 105863117 [OLFR], 105863118 [OLFR], 105863119 [OLFR], 105863120 [OLFR], 105863122 [OLFR], 105863125 [OLFR], 105863126 [OLFR], 105863137 [OLFR], 105863151 [OLFR], 105863152 [OLFR], 105863154 [OLFR], 105863155 [OLFR], 105863156 [OLFR], 105863157 [OLFR], 105863164 [OLFR], 105863166 [OLFR], 105863167 [OLFR], 105863168 [OLFR], 105863676 [OLFR], 105864250 [OLFR], 105864357 [OLFR], 105864413 [OLFR], 105864414 [OLFR], 105864421 [OLFR], 105864424 [OLFR], 105864449 [OLFR], 105864451 [OLFR], 105864452 [OLFR], 105864454 [OLFR], 105864455 [OLFR], 105864461 [OLFR], 105864462 [OLFR], 105864466 [OLFR], 105864467 [OLFR], 105864469 [OLFR], 105864470 [OLFR], 105864471 [OLFR], 105864473 [OLFR], 105864486 [OLFR], 105864527 [OLFR], 105864528 [OLFR], 105864530 [OLFR], 105864532 [OLFR], 105864533 [OLFR], 105864534 [OLFR], 105864536 [OLFR], 105864537 [OLFR], 105864538 [OLFR], 105864539 [OLFR], 105864540 [OLFR], 105864541 [OLFR], 105864542 [OLFR], 105864548 [OLFR], 105864549 [OLFR], 105864550 [OLFR], 105864551 [OLFR], 105864565 [OLFR], 105864569 [OLFR], 105864573 [OLFR], 105864574 [OLFR], 105864576 [OLFR], 105864577 [OLFR], 105864584 [OLFR], 105864585 [OLFR], 105864586 [OLFR], 105864587 [OLFR], 105864589 [OLFR], 105864592 [OLFR], 105864593 [OLFR], 105864594 [OLFR], 105864596 [OLFR], 105864598 [OLFR], 105864599 [OLFR], 105864600 [OLFR], 105864602 [OLFR], 105864605 [OLFR], 105864625 [OLFR], 105864626 [OLFR], 105864631 [OLFR], 105864637 [OLFR], 105864638 [OLFR], 105864639 [OLFR], 105864641 [OLFR], 105864668 [OLFR], 105864714 [OLFR], 105864740 [OLFR], 105864741 [OLFR], 105864743 [OLFR], 105864754 [OLFR], 105864755 [OLFR], 105864756 [OLFR], 105864758 [OLFR], 105864759 [OLFR], 105864760 [OLFR], 105864761 [OLFR], 105864764 [OLFR], 105864774 [OLFR], 105865311 [OLFR], 105865312 [OLFR], 105865628 [OLFR], 105865633 [OLFR], 105865639 [OLFR], 105865645 [OLFR], 105865649 [OLFR], 105865656 [OLFR], 105865662 [OLFR], 105865671 [OLFR], 105865675 [OLFR], 105865681 [OLFR], 105865685 [OLFR], 105865689 [OLFR], 105865695 [OLFR], 105865711 [OLFR], 105865720 [OLFR], 105865721 [OLFR], 105865723 [OLFR], 105865724 [OLFR], 105865725 [OLFR], 105865727 [OLFR], 105865729 [OLFR], 105865790 [OLFR], 105865799 [OLFR], 105865811 [OLFR], 105865819 [OLFR], 105865828 [OLFR], 105865838 [OLFR], 105865841 [OLFR], 105865844 [OLFR], 105865853 [OLFR], 105865858 [OLFR], 105865862 [OLFR], 105865866 [OLFR], 105865874 [OLFR], 105865881 [OLFR], 105865885 [OLFR], 105865893 [OLFR], 105865900 [OLFR], 105865905 [OLFR], 105865908 [OLFR], 105865915 [OLFR], 105865922 [OLFR], 105865927 [OLFR], 105865934 [OLFR], 105865939 [OLFR], 105865949 [OLFR], 105866362 [OLFR], 105866373 [OLFR], 105866439 [OLFR], 105866440 [OLFR], 105866512 [OLFR], 105866513 [OLFR], 105866514 [OLFR], 105866516 [OLFR], 105866529 [OLFR], 105866530 [OLFR], 105866780 [OLFR], 105867750 [OLFR], 105867753 [OLFR], 105867754 [OLFR], 105867756 [OLFR], 105867758 [OLFR], 105867760 [OLFR], 105867900 [OLFR], 105867901 [OLFR], 105867906 [OLFR], 105868190 [OLFR], 105868220 [OLFR], 105868564 [OLFR], 105868720 [OLFR], 105868721 [OLFR], 105868726 [OLFR], 105868729 [OLFR], 105868730 [OLFR], 105868732 [OLFR], 105868735 [OLFR], 105868755 [OLFR], 105868937 [OLFR], 105869702 [OLFR], 105869706 [OLFR], 105869707 [OLFR], 105869708 [OLFR], 105869712 [OLFR], 105869713 [OLFR], 105869714 [OLFR], 105869715 [OLFR], 105869716 [OLFR], 105869718 [OLFR], 105869720 [OLFR], 105869721 [OLFR], 105869722 [OLFR], 105869723 [OLFR], 105869852 [OLFR], 105869853 [OLFR], 105869854 [OLFR], 105870030 [OLFR], 105870502 [OLFR], 105870535 [OLFR], 105870536 [OLFR], 105870537 [OLFR], 105870538 [OLFR], 105870539 [OLFR], 105870540 [OLFR], 105870541 [OLFR], 105870542 [OLFR], 105870543 [OLFR], 105871378 [OLFR], 105871379 [OLFR], 105871381 [OLFR], 105871382 [OLFR], 105871383 [OLFR], 105871384 [OLFR], 105871386 [OLFR], 105871387 [OLFR], 105871389 [OLFR], 105871458 [OLFR], 105871459 [OLFR], 105871465 [OLFR], 105872651 [OLFR], 105872741 [OLFR], 105872742 [OLFR], 105872744 [OLFR], 105872745 [OLFR], 105872746 [OLFR], 105872747 [OLFR], 105872748 [OLFR], 105872749 [OLFR], 105872751 [OLFR], 105872752 [OLFR], 105872944 [OLFR], 105872945 [OLFR], 105873260 [OLFR], 105873261 [OLFR], 105873263 [OLFR], 105873287 [OLFR], 105873308 [OLFR], 105873309 [OLFR], 105873310 [OLFR], 105873311 [OLFR], 105873312 [OLFR], 105873313 [OLFR], 105873314 [OLFR], 105873317 [OLFR], 105873318 [OLFR], 105873358 [OLFR], 105873359 [OLFR], 105873360 [OLFR], 105873371 [OLFR], 105873372 [OLFR], 105874297 [OLFR], 105874380 [OLFR], 105874381 [OLFR], 105874388 [OLFR], 105874389 [OLFR], 105874390 [OLFR], 105874391 [OLFR], 105874392 [OLFR], 105875151 [OLFR], 105875154 [OLFR], 105875156 [OLFR], 105875157 [OLFR], 105875311 [OLFR], 105875312 [OLFR], 105875313 [OLFR], 105875314 [OLFR], 105875315 [OLFR], 105875316 [OLFR], 105875324 [OLFR], 105875325 [OLFR], 105875327 [OLFR], 105875329 [OLFR], 105875330 [OLFR], 105877408 [OLFR], 105878820 [OLFR], 105878827 [OLFR], 105878844 [OLFR], 105878850 [OLFR], 105878852 [OLFR], 105878856 [OLFR], 105878859 [OLFR], 105878865 [OLFR], 105878873 [OLFR], 105879212 [OLFR], 105879213 [OLFR], 105879215 [OLFR], 105879216 [OLFR], 105879235 [OLFR], 105879238 [OLFR], 105881587 [OLFR], 105881591 [OLFR], 105881593 [OLFR], 105881594 [OLFR], 105881600 [OLFR], 105881601 [OLFR], 105881621 [OLFR], 105881622 [OLFR], 105881711 [OLFR], 105881930 [OLFR], 105881931 [OLFR], 105881934 [OLFR], 105881935 [OLFR], 105881937 [OLFR], 105881938 [OLFR], 105881939 [OLFR], 105881940 [OLFR], 105881941 [OLFR], 105881942 [OLFR], 105881943 [OLFR], 105881944 [OLFR], 105881946 [OLFR], 105882163 [OLFR], 105882193 [OLFR], 105882200 [OLFR], 105882208 [OLFR], 105882726 [OLFR], 105883328 [OLFR], 105883329 [OLFR], 105883330 [OLFR], 105883331 [OLFR], 105883332 [OLFR], 105883333 [OLFR], 105883335 [OLFR], 105883336 [OLFR], 105883337 [OLFR], 105883339 [OLFR], 105883340 [OLFR], 105883342 [OLFR], 105883343 [OLFR], 105883344 [OLFR], 105883348 [OLFR], 105883349 [OLFR], 105883350 [OLFR], 105883351 [OLFR], 105883352 [OLFR], 105883353 [OLFR], 105883354 [OLFR], 105883355 [OLFR], 105883357 [OLFR], 105883359 [OLFR], 105883360 [OLFR], 105883361 [OLFR], 105883362 [OLFR], 105883363 [OLFR], 105883364 [OLFR], 105883365 [OLFR], 105883367 [OLFR], 105883368 [OLFR], 105883369 [OLFR], 105883370 [OLFR], 105883372 [OLFR], 105883375 [OLFR], 105883376 [OLFR], 105883377 [OLFR], 105883379 [OLFR], 105883380 [OLFR], 105883381 [OLFR], 105883382 [OLFR], 105883384 [OLFR], 105883385 [OLFR], 105883386 [OLFR], 105883387 [OLFR], 105883389 [OLFR], 105883390 [OLFR], 105883391 [OLFR], 105883392 [OLFR], 105883393 [OLFR], 105883394 [OLFR], 105883395 [OLFR], 105883396 [OLFR], 105883398 [OLFR], 105883399 [OLFR], 105883400 [OLFR], 105883401 [OLFR], 105883402 [OLFR], 105883403 [OLFR], 105883404 [OLFR], 105883405 [OLFR], 105883406 [OLFR], 105883409 [OLFR], 105883410 [OLFR], 105883411 [OLFR], 105883412 [OLFR], 105883413 [OLFR], 105883414 [OLFR], 105883415 [OLFR], 105883416 [OLFR], 105883417 [OLFR], 105883418 [OLFR], 105883419 [OLFR], 105883420 [OLFR], 105883421 [OLFR], 105883422 [OLFR], 105883423 [OLFR], 105883426 [OLFR], 105883427 [OLFR], 105883429 [OLFR], 105883432 [OLFR], 105883433 [OLFR], 105883435 [OLFR], 105883437 [OLFR], 105883439 [OLFR], 105883463 [OLFR], 105883464 [OLFR], 105883465 [OLFR], 105883466 [OLFR], 105883467 [OLFR], 105883468 [OLFR], 105883469 [OLFR], 105883470 [OLFR], 105883472 [OLFR], 105883473 [OLFR], 105883486 [OLFR], 105883487 [OLFR], 105883488 [OLFR], 105883489 [OLFR], 105883490 [OLFR], 105883492 [OLFR], 105883493 [OLFR], 105883494 [OLFR], 105883495 [OLFR], 105883496 [OLFR], 105883497 [OLFR], 105883498 [OLFR], 105883500 [OLFR], 105883502 [OLFR], 105883508 [OLFR], 105883510 [OLFR], 105883835 [OLFR], 105883873 [OLFR], 105884082 [OLFR], 105884083 [OLFR], 105884084 [OLFR], 105884085 [OLFR], 105884086 [OLFR], 105884087 [OLFR], 105884089 [OLFR], 105884092 [OLFR], 105884093 [OLFR], 105884094 [OLFR], 105884095 [OLFR], 105884096 [OLFR], 105884097 [OLFR], 105884100 [OLFR], 105884101 [OLFR], 105884102 [OLFR], 105884104 [OLFR], 105884105 [OLFR], 105884106 [OLFR], 105884107 [OLFR], 105884109 [OLFR], 105884110 [OLFR], 105884114 [OLFR], 105884115 [OLFR], 105884116 [OLFR], 105884117 [OLFR], 105884118 [OLFR], 105884119 [OLFR], 105884120 [OLFR], 105884121 [OLFR], 105884125 [OLFR], 105884126 [OLFR], 105884127 [OLFR], 105884128 [OLFR], 105884130 [OLFR], 105884131 [OLFR], 105884132 [OLFR], 105884133 [OLFR], 105884134 [OLFR], 105884138 [OLFR], 105884139 [OLFR], 105884140 [OLFR], 105884141 [OLFR], 105884142 [OLFR], 105884144 [OLFR], 105884145 [OLFR], 105884146 [OLFR], 105884147 [OLFR], 105884148 [OLFR], 105884149 [OLFR], 105884150 [OLFR], 105884151 [OLFR], 105884152 [OLFR], 105884153 [OLFR], 105884154 [OLFR], 105884156 [OLFR], 105884157 [OLFR], 105884158 [OLFR], 105884159 [OLFR], 105884160 [OLFR], 105884161 [OLFR], 105884162 [OLFR], 105884163 [OLFR], 105884164 [OLFR], 105884165 [OLFR], 105884167 [OLFR], 105884168 [OLFR], 105884169 [OLFR], 105884613 [OLFR], 105885139 [OLFR], 105885149 [OLFR], 105885157 [OLFR], 105885158 [OLFR], 105885159 [OLFR], 105885430 [OLFR], 105885541 [OLFR], 105885542 [OLFR], 105885543 [OLFR], 109730131 [OLFR], 109730283 [OLFR], 109730489 [OLFR], 109730532 [OLFR], 109730534 [OLFR], 109730535 [OLFR], 109730536 [OLFR], 109730679 [OLFR], 109730695 [OLFR], 109730704 [OLFR], 109730707 [OLFR], 109730708 [OLFR], 109730716 [OLFR], 109730717 [OLFR], 109730718 [OLFR], 109730720 [OLFR], 109730722 [OLFR], 109730723 [OLFR], 109730724 [OLFR], 109730730 [OLFR], 109730739 [OLFR], 109731230 [OLFR], 109731232 [OLFR]) activates GNAL group (GNAL, GNB1, GNG7, GNG13).
GNAL group activates ADCY3.
ADCY3 activates 3',5'-Cyclic AMP.
3',5'-Cyclic AMP activates CNGA2/CNGA4/CNGB1.
Calcium cation activates 105881437 [ANO2].
Calcium cation activates NCALD by binding.
NCALD activates GUCY2D/105860273 [GUCY2D_E].
GUCY2D/105860273 [GUCY2D_E] activates 3',5'-Cyclic GMP.
3',5'-Cyclic GMP activates PRKG1/PRKG2 and CNGA3.
GRK3/GRK2 inhibits OR2K2 group by phosphorylation.
3',5'-Cyclic AMP activates PRKACB/PRKACA.
PRKACB/PRKACA inhibits OR2K2 group by phosphorylation.
ARRB1/ARRB2 inhibits OR2K2 group by phosphorylation.
RGS2 inhibits ADCY3.
3',5'-Cyclic GMP activates PDE2A.
Calcium cation activates CALM2 group (CALM2, CALM3, CALML4, CALM1, CALML6, 105858210 [CALM], 105870055 [CALM]) by binding.
CALM2 group inhibits CNGA2/CNGA4/CNGB1.
CALM2 group activates CAMK2B group (CAMK2B, CAMK2G, CAMK2D, CAMK2A) and PDE1B group (PDE1B, PDE1C, PDE1A, 105858269 [PDE1]).
CAMK2B group inhibits ADCY3 by phosphorylation.

Genes
GRK3 (105866915): beta-adrenergic receptor kinase 2 isoform X1 [K00910; EC 2.7.11.15]
GRK2 (105867521): beta-adrenergic receptor kinase 1 isoform X1 [K00910; EC 2.7.11.15]
105858210: calmodulin-alpha-like [K02183]
CALM2 (105867016): calmodulin [K02183]
CALM3 (105869569): calmodulin [K02183]
105870055: calmodulin-like [K02183]
CALML4 (105873434): calmodulin-like protein 4 [K02183]
CALM1 (105876291): calmodulin [K02183]
CALML6 (105877681): LOW QUALITY PROTEIN: calmodulin-like protein 6 [K02183]
OR2K2 (105855661): olfactory receptor [K04257]
105855863: olfactory receptor [K04257]
105856702: olfactory receptor [K04257]
105856759: olfactory receptor [K04257]
105857881: olfactory receptor [K04257]
105857945: olfactory receptor [K04257]
105858476: olfactory receptor [K04257]
105858706: olfactory receptor [K04257]
105858707: olfactory receptor [K04257]
105858708: olfactory receptor [K04257]
105858710: olfactory receptor [K04257]
105858711: olfactory receptor [K04257]
105858713: olfactory receptor [K04257]
105858864: olfactory receptor [K04257]
105858951: olfactory receptor [K04257]
105859211: olfactory receptor [K04257]
105859214: olfactory receptor [K04257]
105859215: olfactory receptor [K04257]
105859216: olfactory receptor [K04257]
105859217: olfactory receptor [K04257]
OR4F15 (105859233): olfactory receptor [K04257]
105859234: olfactory receptor [K04257]
105859235: olfactory receptor [K04257]
105859236: olfactory receptor [K04257]
105859237: olfactory receptor [K04257]
105859341: olfactory receptor [K04257]
105859342: olfactory receptor [K04257]
105859343: olfactory receptor [K04257]
105859349: olfactory receptor [K04257]
105859350: olfactory receptor [K04257]
105859368: olfactory receptor [K04257]
105859392: olfactory receptor [K04257]
105859566: olfactory receptor [K04257]
105859567: olfactory receptor [K04257]
105859568: olfactory receptor [K04257]
105859571: olfactory receptor [K04257]
105859573: olfactory receptor [K04257]
105859574: olfactory receptor [K04257]
105859575: olfactory receptor [K04257]
105859576: olfactory receptor [K04257]
105859654: olfactory receptor [K04257]
105859660: olfactory receptor [K04257]
OR14J1 (105859669): olfactory receptor [K04257]
OR2C1 (105859693): olfactory receptor [K04257]
105859745: olfactory receptor [K04257]
105859890: olfactory receptor [K04257]
105859891: olfactory receptor [K04257]
105859893: olfactory receptor [K04257]
105859895: olfactory receptor [K04257]
105859896: olfactory receptor [K04257]
105859897: olfactory receptor [K04257]
105859899: olfactory receptor [K04257]
105859900: olfactory receptor [K04257]
105859901: olfactory receptor [K04257]
105859903: olfactory receptor [K04257]
105859905: olfactory receptor [K04257]
OR10A4 (105859906): olfactory receptor [K04257]
OR10A5 (105859907): olfactory receptor [K04257]
105859908: olfactory receptor [K04257]
105859909: olfactory receptor [K04257]
105859910: olfactory receptor [K04257]
OR6A2 (105859911): olfactory receptor [K04257]
105859912: olfactory receptor [K04257]
105859914: olfactory receptor [K04257]
105859915: olfactory receptor [K04257]
105859916: olfactory receptor [K04257]
105859917: olfactory receptor [K04257]
105859918: olfactory receptor [K04257]
105860114: olfactory receptor [K04257]
105860115: olfactory receptor [K04257]
105860116: olfactory receptor [K04257]
105860126: olfactory receptor [K04257]
105860131: olfactory receptor [K04257]
105860274: olfactory receptor [K04257]
105860276: olfactory receptor [K04257]
105860279: olfactory receptor [K04257]
105860303: olfactory receptor [K04257]
105860304: olfactory receptor [K04257]
105860305: olfactory receptor [K04257]
105860315: olfactory receptor [K04257]
105860316: olfactory receptor [K04257]
105860376: olfactory receptor [K04257]
105860377: olfactory receptor [K04257]
105860378: olfactory receptor [K04257]
105861247: olfactory receptor [K04257]
105861248: olfactory receptor [K04257]
105861249: olfactory receptor [K04257]
105861250: olfactory receptor [K04257]
105861253: olfactory receptor [K04257]
105861254: olfactory receptor [K04257]
105861255: olfactory receptor [K04257]
105861256: olfactory receptor [K04257]
105861257: olfactory receptor [K04257]
105861258: olfactory receptor [K04257]
105861259: olfactory receptor [K04257]
105861260: olfactory receptor [K04257]
105861262: olfactory receptor [K04257]
105861263: olfactory receptor [K04257]
105861264: olfactory receptor [K04257]
105861265: olfactory receptor [K04257]
105861266: olfactory receptor [K04257]
105861267: olfactory receptor [K04257]
105861268: olfactory receptor [K04257]
105861269: olfactory receptor [K04257]
105861270: olfactory receptor [K04257]
105861271: olfactory receptor [K04257]
105861272: olfactory receptor [K04257]
105861274: olfactory receptor [K04257]
105861276: olfactory receptor [K04257]
105861277: olfactory receptor [K04257]
105861278: olfactory receptor [K04257]
105861280: olfactory receptor [K04257]
105861281: olfactory receptor [K04257]
105861285: olfactory receptor [K04257]
105861287: olfactory receptor [K04257]
105861288: olfactory receptor [K04257]
105861289: olfactory receptor [K04257]
105861291: olfactory receptor [K04257]
105861292: olfactory receptor [K04257]
105861293: olfactory receptor [K04257]
105861294: olfactory receptor [K04257]
105861295: olfactory receptor [K04257]
105861296: olfactory receptor [K04257]
105861297: olfactory receptor [K04257]
OR5M9 (105861298): olfactory receptor [K04257]
105861299: olfactory receptor [K04257]
105861300: olfactory receptor [K04257]
105861301: olfactory receptor [K04257]
105861302: olfactory receptor [K04257]
105861303: olfactory receptor [K04257]
105861304: olfactory receptor [K04257]
105861305: olfactory receptor [K04257]
OR5D14 (105861306): olfactory receptor [K04257]
105861307: olfactory receptor [K04257]
OR10AG1 (105861308): olfactory receptor [K04257]
105861309: olfactory receptor [K04257]
105861310: olfactory receptor [K04257]
OR8U3 (105861311): olfactory receptor [K04257]
105861312: olfactory receptor [K04257]
105861313: olfactory receptor [K04257]
105861314: olfactory receptor [K04257]
105861315: olfactory receptor [K04257]
105861316: olfactory receptor [K04257]
105861317: olfactory receptor [K04257]
105861318: olfactory receptor [K04257]
105861319: olfactory receptor [K04257]
105861320: olfactory receptor [K04257]
105861321: olfactory receptor [K04257]
105861322: olfactory receptor [K04257]
105861323: olfactory receptor [K04257]
OR5AS1 (105861324): olfactory receptor [K04257]
105861325: olfactory receptor [K04257]
105861326: olfactory receptor [K04257]
105861327: olfactory receptor [K04257]
105861328: olfactory receptor [K04257]
105861329: olfactory receptor [K04257]
105861330: olfactory receptor [K04257]
105861332: olfactory receptor [K04257]
105861333: olfactory receptor [K04257]
105862112: olfactory receptor [K04257]
105862113: olfactory receptor [K04257]
105862114: olfactory receptor [K04257]
105862115: olfactory receptor [K04257]
105862116: olfactory receptor [K04257]
105862117: olfactory receptor [K04257]
105862118: olfactory receptor [K04257]
105862119: olfactory receptor [K04257]
105862126: olfactory receptor [K04257]
105862128: olfactory receptor [K04257]
105862176: olfactory receptor [K04257]
105862265: olfactory receptor [K04257]
105862267: olfactory receptor [K04257]
105862269: olfactory receptor [K04257]
105862354: olfactory receptor [K04257]
105862355: olfactory receptor [K04257]
OR6Y1 (105862413): olfactory receptor [K04257]
105862414: olfactory receptor [K04257]
105862427: olfactory receptor [K04257]
OR10X1 (105862428): olfactory receptor [K04257]
105862430: olfactory receptor [K04257]
OR10K1 (105862431): olfactory receptor [K04257]
105862432: olfactory receptor [K04257]
OR10K2 (105862433): olfactory receptor [K04257]
105862434: olfactory receptor [K04257]
OR6P1 (105862435): olfactory receptor [K04257]
105862437: olfactory receptor [K04257]
105862438: olfactory receptor [K04257]
105863104: olfactory receptor [K04257]
105863105: olfactory receptor [K04257]
105863109: olfactory receptor [K04257]
OR10W1 (105863110): olfactory receptor [K04257]
105863111: olfactory receptor [K04257]
105863112: olfactory receptor [K04257]
105863114: olfactory receptor [K04257]
105863117: olfactory receptor [K04257]
105863118: olfactory receptor [K04257]
105863119: olfactory receptor [K04257]
105863120: olfactory receptor [K04257]
105863122: olfactory receptor [K04257]
105863125: olfactory receptor [K04257]
105863126: olfactory receptor [K04257]
OR5A2 (105863127): olfactory receptor [K04257]
105863137: olfactory receptor [K04257]
105863151: olfactory receptor [K04257]
105863152: olfactory receptor [K04257]
OR6Q1 (105863153): olfactory receptor [K04257]
105863154: olfactory receptor [K04257]
105863155: olfactory receptor [K04257]
105863156: olfactory receptor [K04257]
105863157: olfactory receptor [K04257]
105863164: olfactory receptor [K04257]
OR5B21 (105863165): olfactory receptor [K04257]
105863166: olfactory receptor [K04257]
105863167: olfactory receptor [K04257]
105863168: olfactory receptor [K04257]
105863676: olfactory receptor [K04257]
105864250: olfactory receptor [K04257]
105864357: olfactory receptor [K04257]
OR2C3 (105864409): olfactory receptor [K04257]
OR1C1 (105864412): olfactory receptor [K04257]
105864413: olfactory receptor [K04257]
105864414: olfactory receptor [K04257]
OR13G1 (105864415): olfactory receptor [K04257]
OR14A2 (105864416): olfactory receptor [K04257]
OR2G2 (105864417): olfactory receptor [K04257]
105864421: olfactory receptor [K04257]
105864424: olfactory receptor [K04257]
105864449: olfactory receptor [K04257]
105864451: olfactory receptor [K04257]
105864452: olfactory receptor [K04257]
105864454: olfactory receptor [K04257]
105864455: olfactory receptor [K04257]
105864461: olfactory receptor [K04257]
105864462: olfactory receptor [K04257]
OR6N1 (105864465): olfactory receptor [K04257]
105864466: olfactory receptor [K04257]
105864467: olfactory receptor [K04257]
OR6K6 (105864468): olfactory receptor [K04257]
105864469: olfactory receptor [K04257]
105864470: olfactory receptor [K04257]
105864471: olfactory receptor [K04257]
105864473: olfactory receptor [K04257]
105864486: olfactory receptor [K04257]
105864527: olfactory receptor [K04257]
105864528: olfactory receptor [K04257]
105864530: olfactory receptor [K04257]
105864532: olfactory receptor [K04257]
105864533: olfactory receptor [K04257]
105864534: olfactory receptor [K04257]
105864536: olfactory receptor [K04257]
105864537: olfactory receptor [K04257]
105864538: olfactory receptor [K04257]
105864539: olfactory receptor [K04257]
105864540: olfactory receptor [K04257]
105864541: olfactory receptor [K04257]
105864542: olfactory receptor [K04257]
